Threonine biosynthesis in Niabella soli DSM 19437

Genome GCF_000243115.2 (Bacteroidota); 3 of 3 orthologous groups present.

- ThrB, Homoserine kinase (COG0083; EC 2.7.1.39): NIASO_RS18505 (WP_008588537.1, 308 aa)
- SrkA, Homoserine kinase (COG2334; EC 2.7.1.39): NIASO_RS01510 (WP_008582003.1, 334 aa), NIASO_RS03485 (WP_008583463.1, 351 aa)
- ThrC, Threonine synthase (COG0498; EC 4.2.3.1): NIASO_RS03895 (WP_008583326.1, 372 aa), NIASO_RS18510 (WP_008588538.1, 431 aa)
